Photosynthesis > photorespiration > glycine decarboxylase complex > glycine dehydrogenase component P-protein
Fragaria vesca, MapMan bin assignment (PLAZA 5.0)

Identifier: 1.3.4.1
Parent bin: Photosynthesis > photorespiration > glycine decarboxylase complex

Genes assigned to this bin (1):
- FvH4_2g31940
